A KEGG organism pathway
Organism: Shewanella benthica (Prokaryotes > Bacteria > other Gammaproteobacteria > Shewanella)
Genes are placed on KEGG's reference pathway by orthology. The organism may not use every step.

## Reactions
- 2,5-Dichloro-carboxymethylenebut-2-en-4-olide => 2,5-Dichloro-4-oxohex-2-enedioate. 2,5-Dichloro-carboxymethylenebut-2-en-4-olide + H2O <=> 2,5-Dichloro-4-oxohex-2-enedioate (R06835, EC 3.1.1.45). Catalysed by carboxymethylenebutenolidase: SHEWBE_1296.
- cis-2-Chloro-4-carboxymethylenebut-2-en-1,4-olide => 2-Chloromaleylacetate. cis-2-Chloro-4-carboxymethylenebut-2-en-1,4-olide + H2O <=> 2-Chloromaleylacetate (R05511, EC 3.1.1.45). Catalysed by carboxymethylenebutenolidase: SHEWBE_1296.
- trans-4-Carboxymethylenebut-2-en-4-olide => 2-Maleylacetate. trans-4-Carboxymethylenebut-2-en-4-olide + H2O <=> 2-Maleylacetate (R06838, EC 3.1.1.45). Catalysed by carboxymethylenebutenolidase: SHEWBE_1296.
- cis-4-Carboxymethylenebut-2-en-4-olide => 2-Maleylacetate. cis-4-Carboxymethylenebut-2-en-4-olide + H2O <=> 2-Maleylacetate (R03893, EC 3.1.1.45). Catalysed by carboxymethylenebutenolidase: SHEWBE_1296.
- Protoanemonin => cis-Acetylacrylate. Protoanemonin + H2O <=> cis-Acetylacrylate (R05510, EC 3.1.1.45). Catalysed by carboxymethylenebutenolidase: SHEWBE_1296.
- 2,3,5-Trichlorodienelactone => 2,3,5-Trichloromaleylacetate. 2,3,5-Trichlorodienelactone + H2O <=> 2,3,5-Trichloromaleylacetate (R09136, EC 3.1.1.45). Catalysed by carboxymethylenebutenolidase: SHEWBE_1296.

Name of this pathway: Chlorocyclohexane and chlorobenzene degradation - Shewanella benthica
KEGG pathway sbk00361
Class: Metabolism > Xenobiotics biodegradation and metabolism
